One subsystem of 2126739.4 (emmamglass/ProbioticsAndWomensHealth), a genome-scale metabolic model of Faecalibacillus faecis: 6 reactions and 3 genes.
The model file names no subsystems; reactions are grouped by the subsystem or pathway that their identifiers have in BiGG, VMH, KEGG or MetaCyc, so a group may be only a fragment of its pathway.
The model names genes by KEGG entries, such as elim:B2M23_17555. These are probably homologs, not this organism's own genes.

1. Chloroacetic acid halidohydrolase, EC 3.8.1.2, 3.8.1.3
   Chloroacetic acid + H2O ⇌ Cl- + Glycolate + H+  (cytosol)
   Genes: elim:B2M23_17555

2. 4-carboxymethylenebut-2-en-4-olide lactonohydrolase, EC 3.1.1.45
   trans-4-Carboxymethylenebut-2-en-4-olide + H2O ⇌ Maleylacetate + H+  (cytosol)
   Genes: miv:C4E04_18690 or dpg:DESPIGER_0862

3. 4-Carboxymethylenebut-2-en-4-olide lactonohydrolase, EC 3.1.1.45
   4-Carboxymethylenebut-2-en-4-olide + H2O ⇌ H+ + Maleylacetate  (cytosol)
   Genes: miv:C4E04_18690 or dpg:DESPIGER_0862

4. 4-carboxymethylenebut-2-en-4-olide lactonohydrolase, EC 3.1.1.45
   2,5-Dichloro-carboxymethylenebut-2-en-4-olide + H2O → 2,5-Dichloro-4-oxohex-2-enedioate + H+  (cytosol)
   Genes: miv:C4E04_18690 or dpg:DESPIGER_0862

5. 2,3,5-trichlorodienelactone lactonohydrolase, EC 3.1.1.45
   2,3,5-Trichlorodienelactone + H2O → 2,3,5-Trichloromaleylacetate + H+  (cytosol)
   Genes: miv:C4E04_18690 or dpg:DESPIGER_0862

6. Protoanemonin lactonohydrolase, EC 3.1.1.45
   Protoanemonin + H2O ⇌ cis-Acetylacrylate + H+  (cytosol)
   Genes: miv:C4E04_18690 or dpg:DESPIGER_0862

Genes: elim:B2M23_17555, miv:C4E04_18690, dpg:DESPIGER_0862

Subsystem: Chlorocyclohexane and chlorobenzene degradation